MapMan bin: Chromatin organisation > DNA methylation > ROS1-mediated DNA demethylation > methylcytosine-specific DNA glycosylase (ROS1)
Species: Lolium perenne
Database: MapMan bin assignment (PLAZA 5.0)
Identifier: 12.5.3.1
Parent bin: Chromatin organisation > DNA methylation > ROS1-mediated DNA demethylation

Genes assigned to this bin (7):
V3.Lp_chr4_0G12744, V3.Lp_chr1_0G16026, V3.Lp_chr1_0G11334, V3.Lp_chr6_0G18606, V3.Lp_chr4_0G17758, V3.Lp_chr5_0G10322, V3.Lp_chr4_0G17310
